Organism: Erythrobacter aureus. Proteins placed by automatic annotation (unreviewed entries).

Sub-pathway: N(2)-acetyl-L-ornithine from L-glutamate
Step 1 of 4: amino-acid N-acetyltransferase (EC 2.3.1.1); glutamate N-acetyltransferase (EC 2.3.1.35). Genes: argJ (DVR09_08730, A0A345YEQ3)
  L-glutamate + acetyl-CoA = N-acetyl-L-glutamate + CoA + H(+) [RHEA:24292]
  N(2)-acetyl-L-ornithine + L-glutamate = N-acetyl-L-glutamate + L-ornithine [RHEA:15349]
Step 2 of 4: acetylglutamate kinase (EC 2.7.2.8). Genes: argB (DVR09_01235, A0A345YB28)
  N-acetyl-L-glutamate + ATP = N-acetyl-L-glutamyl 5-phosphate + ADP [RHEA:14629]
Step 3 of 4: N-acetyl-gamma-glutamyl-phosphate reductase (EC 1.2.1.38). Genes: argC (DVR09_06210, A0A345YDI6)
  N-acetyl-L-glutamate 5-semialdehyde + phosphate + NADP(+) = N-acetyl-L-glutamyl 5-phosphate + NADPH + H(+) [RHEA:21588]

Sub-pathway: carbamoyl phosphate from bicarbonate
Step 1 of 1: carbamoyl-phosphate synthase (glutamine-hydrolyzing) (EC 6.3.5.5). Genes: carA (DVR09_09410, A0A345YF14)
  hydrogencarbonate + L-glutamine + 2 ATP + H2O = carbamoyl phosphate + L-glutamate + 2 ADP + phosphate + 2 H(+) [RHEA:18633]
  L-glutamine + H2O = L-glutamate + NH4(+) [RHEA:15889]
Step 1 of 1: carbamoyl-phosphate synthase (glutamine-hydrolyzing) (EC 6.3.5.5); carbamoyl-phosphate synthase (ammonia) (EC 6.3.4.16). Genes: carB (DVR09_09425, A0A345YF16)
  hydrogencarbonate + L-glutamine + 2 ATP + H2O = carbamoyl phosphate + L-glutamate + 2 ADP + phosphate + 2 H(+) [RHEA:18633]
  hydrogencarbonate + NH4(+) + 2 ATP = carbamoyl phosphate + 2 ADP + phosphate + 2 H(+) [RHEA:18029]

Sub-pathway: L-arginine from L-ornithine and carbamoyl phosphate
Step 2 of 3: argininosuccinate synthase (EC 6.3.4.5). Genes: argG (DVR09_11570, A0A345YG30)
  L-citrulline + L-aspartate + ATP = 2-(N(omega)-L-arginino)succinate + AMP + diphosphate + H(+) [RHEA:10932]
Step 3 of 3: argininosuccinate lyase (EC 4.3.2.1). Genes: argH (DVR09_06500, A0A345YDN7)
  2-(N(omega)-L-arginino)succinate = fumarate + L-arginine [RHEA:24020]

Pathway: L-arginine biosynthesis (amino-acid biosynthesis) in Erythrobacter aureus.
